MapMan bin: Lipid metabolism > lipid droplet-associated activities
Species: Musa acuminata
Database: MapMan bin assignment (PLAZA 5.0)
Identifier: 5.9
Parent bin: Lipid metabolism
Child terms with annotated genes: Lipid metabolism > lipid droplet-associated activities > lipid droplet biogenesis factor (SEIPIN) (2); Lipid metabolism > lipid droplet-associated activities > lipid droplet structural protein (OLEOSIN/OLO) (8); Lipid metabolism > lipid droplet-associated activities > peroxygenase (CALEOSIN/CLO/PXG) (2); Lipid metabolism > lipid droplet-associated activities > dehydrogenase (STEROLEOSIN/SLO/HSD) (3); Lipid metabolism > lipid droplet-associated activities > associated factor (LDAP) (4); Lipid metabolism > lipid droplet-associated activities > associated factor (LDIP) (2); Lipid metabolism > lipid droplet-associated activities > associated factor (OBAP) (2)

Lipid metabolism > lipid droplet-associated activities > lipid droplet biogenesis factor (SEIPIN) (2):
Ma09_g24650, Ma03_g02300

Lipid metabolism > lipid droplet-associated activities > lipid droplet structural protein (OLEOSIN/OLO) (8):
Ma10_g06430, Ma03_g30990, Ma03_g27520, Ma05_g16840, Ma01_g05450, Ma09_g19030, Ma04_g21150, Ma04_g13900

Lipid metabolism > lipid droplet-associated activities > peroxygenase (CALEOSIN/CLO/PXG) (2):
Ma09_g27850, Ma08_g12380

Lipid metabolism > lipid droplet-associated activities > dehydrogenase (STEROLEOSIN/SLO/HSD) (3):
Ma07_g03040 Ma04_g15990 Ma06_g13710

Lipid metabolism > lipid droplet-associated activities > associated factor (LDAP) (4):
Ma00_g02710, Ma03_g00670, Ma08_g30720, Ma11_g10570

Lipid metabolism > lipid droplet-associated activities > associated factor (LDIP) (2):
Ma02_g20570, Ma03_g07510

Lipid metabolism > lipid droplet-associated activities > associated factor (OBAP) (2):
Ma08_g16340 Ma09_g05530
